7,8-dihydroneopterin triphosphate biosynthesis in Falsochrobactrum ovis

Class: Cofactor biosynthesis. Proteins placed by automatic annotation (unreviewed entries).

Sub-pathway: 7,8-dihydroneopterin triphosphate from GTP
Step 1 of 1: GTP cyclohydrolase I (EC 3.5.4.16). Genes: folE (C7374_1098, A0A364JTU0)
  GTP + H2O = 7,8-dihydroneopterin 3'-triphosphate + formate + H(+) [RHEA:17473]
